Organism: Solihabitans fulvus. Proteins placed by automatic annotation (unreviewed entries).

Sub-pathway: heme O from protoheme
Step 1 of 1: heme o synthase (EC 2.5.1.141). Genes: ctaB (F0L68_15300, A0A5B2XDL4)
  heme b + (2E,6E)-farnesyl diphosphate + H2O = Fe(II)-heme o + diphosphate [RHEA:28070]

Pathway: heme O biosynthesis (porphyrin-containing compound metabolism) in Solihabitans fulvus.
